One subsystem of 2736605.3 (emmamglass/ProbioticsAndWomensHealth), a genome-scale metabolic model of Microbacterium tenebrionis: 7 reactions and 5 genes.
The model file names no subsystems; reactions are grouped by the subsystem or pathway that their identifiers have in BiGG, VMH, KEGG or MetaCyc, so a group may be only a fragment of its pathway.
The model names genes by KEGG entries, such as arm:ART_0414. These are probably homologs, not this organism's own genes.

reaction | equation | compartment | EC | gene rule | PMID
tamoxifen,NADPH:oxygen oxidoreductase (N-oxide-forming) | Tamoxifen + NADPH + O2 <-> Tamoxifen N-oxide + H2O + NADP | cytosol | 1.14.13.8 | arm:ART_0414 | -
carboxyphosphamide:NAD+ oxidoreductase | Aldophosphamide + H2O + NAD <-> Carboxyphosphamide + NADH + 2 H+ | cytosol | 1.2.1.5 | rfa:A3L23_01358 | -
carboxyphosphamide:NADP+ oxidoreductase | H2O + NADP + Aldophosphamide <-> NADPH + 2 H+ + Carboxyphosphamide | cytosol | 1.2.1.5 | rfa:A3L23_01358 | -
2-phenyl-1,3-propanediol monocarbamate:NAD+ oxidoreductase | 2-Phenyl-1,3-propanediol monocarbamate + NAD <-> 3-Carbamoyl-2-phenylpropionaldehyde + NADH + H+ | cytosol | 1.1.1.1 | wei:EQG49_11970 or paus:NCTC13651_01146 or reh:H16_B1699 | -
3-carbamoyl-2-phenylpropionaldehyde:NAD+ oxidoreductase | 3-Carbamoyl-2-phenylpropionaldehyde + H2O + NAD <-> 3-Carbamoyl-2-phenylpropionic acid + NADH + 2 H+ | cytosol | 1.2.1.5 | rfa:A3L23_01358 | -
4-hydroxy-5-phenyltetrahydro-1,3-oxazin-2-one:NAD+ oxidoreductase | 4-Hydroxy-5-phenyltetrahydro-1,3-oxazin-2-one + NAD -> 5-Phenyl-1,3-oxazinane-2,4-dione + NADH + H+ | cytosol | 1.1.1.1 | wei:EQG49_11970 or paus:NCTC13651_01146 or reh:H16_B1699 | -
alcophosphamide:NAD+ oxidoreductase | NADH + H+ + Aldophosphamide <-> Alcophosphamide + NAD | cytosol | 1.1.1.1 | wei:EQG49_11970 or paus:NCTC13651_01146 or reh:H16_B1699 | -

Genes: arm:ART_0414, rfa:A3L23_01358, wei:EQG49_11970, paus:NCTC13651_01146, reh:H16_B1699

Subsystem: Drug metabolism - cytochrome P450